A KEGG organism pathway
Organism: Diaphorobacter limosus (Prokaryotes > Bacteria > Betaproteobacteria > Diaphorobacter)
Projected from a reference pathway through KEGG orthologs, so not all of it need apply to this organism.

## Reaction sequence 1 (genes listed for only part of it)
1. 5-Phospho-alpha-D-ribose 1-diphosphate <=> 1-(5-Phospho-D-ribosyl)-ATP. 1-(5-Phospho-D-ribosyl)-ATP + Diphosphate <=> ATP + 5-Phospho-alpha-D-ribose 1-diphosphate (R01071, EC 2.4.2.17). Catalysed by ATP phosphoribosyltransferase: hisG (P4826_16710); ATP phosphoribosyltransferase regulatory subunit: P4826_00155.
2. 1-(5-Phospho-D-ribosyl)-ATP => Phosphoribosyl-AMP. 1-(5-Phospho-D-ribosyl)-ATP + H2O <=> Phosphoribosyl-AMP + Diphosphate (R04035, EC 3.6.1.31). Catalysed by phosphoribosyl-ATP pyrophosphohydrolase: P4826_16780.
3. Phosphoribosyl-AMP => 5-(5-Phospho-D-ribosylaminoformimino)-1-(5-phosphoribosyl)-imidazole-4-carboxamide. Phosphoribosyl-AMP + H2O <=> 5-(5-Phospho-D-ribosylaminoformimino)-1-(5-phosphoribosyl)-imidazole-4-carboxamide (R04037, EC 3.5.4.19). Catalysed by phosphoribosyl-AMP cyclohydrolase: hisI (P4826_16775).
4. 5-(5-Phospho-D-ribosylaminoformimino)-1-(5-phosphoribosyl)-imidazole-4-carboxamide <=> N-(5'-Phospho-D-1'-ribulosylformimino)-5-amino-1-(5''-phospho-D-ribosyl)-4-imidazolecarboxamide (R04640, EC 5.3.1.16). Catalysed by phosphoribosylformimino-5-aminoimidazole carboxamide ribotide isomerase: hisA (P4826_16760).
5. N-(5'-Phospho-D-1'-ribulosylformimino)-5-amino-1-(5''-phospho-D-ribosyl)-4-imidazolecarboxamide => D-erythro-1-(Imidazol-4-yl)glycerol 3-phosphate. N-(5'-Phospho-D-1'-ribulosylformimino)-5-amino-1-(5''-phospho-D-ribosyl)-4-imidazolecarboxamide + L-Glutamine <=> D-erythro-1-(Imidazol-4-yl)glycerol 3-phosphate + 1-(5'-Phosphoribosyl)-5-amino-4-imidazolecarboxamide + L-Glutamate (R04558, EC 4.3.2.10). Catalysed by imidazole glycerol-phosphate synthase subunit HisF: hisF (P4826_16770); imidazole glycerol-phosphate synthase subunit HisH: hisH (P4826_16755).
6. D-erythro-1-(Imidazol-4-yl)glycerol 3-phosphate => 3-(Imidazol-4-yl)-2-oxopropyl phosphate. D-erythro-1-(Imidazol-4-yl)glycerol 3-phosphate <=> 3-(Imidazol-4-yl)-2-oxopropyl phosphate + H2O (R03457, EC 4.2.1.19). Catalysed by imidazoleglycerol-phosphate dehydratase: hisB (P4826_16750).
7. 3-(Imidazol-4-yl)-2-oxopropyl phosphate <=> L-Histidinol phosphate. L-Histidinol phosphate + 2-Oxoglutarate <=> 3-(Imidazol-4-yl)-2-oxopropyl phosphate + L-Glutamate (R03243, EC 2.6.1.9). Catalysed by histidinol-phosphate aminotransferase: P4826_01055, P4826_01085, hisC (P4826_16745), P4826_19135.
8. L-Histidinol phosphate => L-Histidinol. Reaction R03013. No gene is listed for this step.
9. L-Histidinol => L-Histidinal. L-Histidinol + NAD+ <=> L-Histidinal + NADH + H+ (R03012, EC 1.1.1.23). Catalysed by histidinol dehydrogenase: hisD (P4826_16715).
10. L-Histidinal => L-Histidine. L-Histidinal + H2O + NAD+ <=> L-Histidine + NADH + H+ (R01163, EC 1.1.1.23). Catalysed by histidinol dehydrogenase: hisD.

## Reaction sequence 2 (genes listed for only part of it)
1. L-Histidine => Urocanate. L-Histidine <=> Urocanate + Ammonia (R01168, EC 4.3.1.3). Catalysed by histidine ammonia-lyase: hutH (P4826_01050).
2. Urocanate => 4-Imidazolone-5-propanoate. 4-Imidazolone-5-propanoate <=> Urocanate + H2O (R02914, EC 4.2.1.49). Catalysed by urocanate hydratase: hutU (P4826_01060).
3. 4-Imidazolone-5-propanoate => N-Formimino-L-glutamate. 4-Imidazolone-5-propanoate + H2O <=> N-Formimino-L-glutamate (R02288, EC 3.5.2.7). Catalysed by imidazolonepropionase: hutI (P4826_01080).
4. N-Formimino-L-glutamate => N-Formyl-L-glutamate. Reaction R02286. No gene is listed for this step.
5. N-Formyl-L-glutamate => L-Glutamate. N-Formyl-L-glutamate + H2O <=> Formate + L-Glutamate (R00525, EC 3.5.1.68). Catalysed by N-formylglutamate deformylase: hutG (P4826_01090).
Alternative to steps 4-5: N-Formimino-L-glutamate => L-Glutamate. N-Formimino-L-glutamate + H2O <=> L-Glutamate + Formamide (R02285, EC 3.5.3.8). Catalysed by formiminoglutamase: hutG (P4826_01065).

## Further reactions
L-Histidine => Hercynine. L-Histidine + 3 S-Adenosyl-L-methionine + H+ <=> Hercynine + 3 S-Adenosyl-L-homocysteine (R01169, EC 2.1.1.44). Catalysed by L-histidine Nalpha-methyltransferase: egtD (P4826_02600), egtD (P4826_05440).
Imidazole-4-acetaldehyde => Imidazole-4-acetate. Imidazole-4-acetaldehyde + NAD+ + H2O <=> Imidazole-4-acetate + NADH + H+ (R04065, EC 1.2.1.3). Catalysed by aldehyde dehydrogenase (NAD+): P4826_05330.

This pathway is Histidine metabolism - Diaphorobacter limosus.
KEGG pathway dls00340
Class: Metabolism > Amino acid metabolism

## Modules complete in this genome
Histidine biosynthesis, PRPP => histidine (M00026)
Histidine degradation, histidine => N-formiminoglutamate => glutamate (M00045)
